Organism: Mus musculus
Source: Rat Genome Database Pathway Ontology annotations
Evidence codes: ISO sequence orthology

Genes annotated directly (31):
- Cdh23 (cadherin related 23 (otocadherin)): ISO PMID:20212494
- Rdh12 (retinol dehydrogenase 12): ISO PMID:23701314
- Clrn1 (clarin 1): ISO PMID:23701314
- Rlbp1 (retinaldehyde binding protein 1): ISO PMID:23701314
- Pde6g (phosphodiesterase 6G, cGMP-specific, rod, gamma): ISO PMID:23701314
- Rpe65 (retinal pigment epithelium 65): ISO PMID:23701314
- Pcdh15 (protocadherin 15): ISO PMID:20212494
- Prph2 (peripherin 2): ISO PMID:23701314
- Lrat (lecithin-retinol acyltransferase (phosphatidylcholine-retinol-O-acyltransferase)): ISO PMID:23701314
- Rho (rhodopsin): ISO PMID:23701314
- Cngb1 (cyclic nucleotide gated channel beta 1): ISO PMID:23701314
- Pde6a (phosphodiesterase 6A, cGMP-specific, rod, alpha): ISO PMID:23701314
- Abca4 (ATP-binding cassette, sub-family A member 4): ISO PMID:23701314
- Vmn2r17 (vomeronasal 2, receptor 17): ISO PMID:23701314
- Ush1g (USH1 protein network component sans): ISO PMID:20212494
- Rbp3 (retinol binding protein 3, interstitial): ISO PMID:23701314
- Ush2a (usherin): ISO PMID:23701314
- Guca1b (guanylate cyclase activator 1B): ISO PMID:23701314
- Ush1c (USH1 protein network component harmonin): ISO PMID:20212494
- Tulp1 (TUB like protein 1): ISO PMID:23701314
- Sag (S-antigen, retina and pineal gland (arrestin)): ISO PMID:23701314
- Nr2e3 (nuclear receptor subfamily 2, group E, member 3): ISO PMID:23701314
- Myo7a (myosin VIIA): ISO PMID:20212494
- Best1 (bestrophin 1): ISO PMID:23701314
- Cnga1 (cyclic nucleotide gated channel alpha 1): ISO PMID:23701314
- Rp1: ISO PMID:23701314
- Prpf8 (pre-mRNA processing factor 8): ISO PMID:23701314
- Prpf31 (pre-mRNA processing factor 31): ISO PMID:23701314
- Pde6b (phosphodiesterase 6B, cGMP, rod receptor, beta polypeptide): ISO PMID:23701314
- Crx (cone-rod homeobox): ISO PMID:23701314
- Rpgr: ISO PMID:23701314

Pathway: retinitis pigmentosa pathway
Retinitis pigmentosa (RP) is a common form of photoreceptor degeneration with a varied pattern of inheritance that includes autosomal dominant and recessive and X-linked forms. Mutations in components of the visual phototransduction and visual cycle (retinoid) metabolic pathways have been associated with RP manifestations. Other genes and potential miRNAs also play a role. A fraction of RP patients also have Usher syndrome which in addition to vision loss, also involves hearing loss.
Identifier: PW:0001497
Synonyms: pericentral pigmentary retinopathy pathway
Parent terms: is a sensory system disease pathway
